Organism: Paenibacillus terrae. Proteins placed by automatic annotation (unreviewed entries).

Member: galactokinase (EC 2.7.1.6). Genes: galK (QD47_22150, A0A0D7WWI6)
  alpha-D-galactose + ATP = alpha-D-galactose 1-phosphate + ADP + H(+) [RHEA:13553]
Member: UDP-glucose--hexose-1-phosphate uridylyltransferase (EC 2.7.7.12). Genes: galT (QD47_22140, A0A0D7WXS5)
  alpha-D-galactose 1-phosphate + UDP-alpha-D-glucose = alpha-D-glucose 1-phosphate + UDP-alpha-D-galactose [RHEA:13989]
Member: UDP-glucose 4-epimerase (EC 5.1.3.2). Genes: QD47_22145 (A0A0D7WX15)
  UDP-alpha-D-glucose = UDP-alpha-D-galactose [RHEA:22168]

Pathway: galactose metabolism (carbohydrate metabolism) in Paenibacillus terrae.
